Organism: Treponema rectale. Proteins placed by automatic annotation (unreviewed entries).

Other members. Genes: efp (HNP77_002023, A0A840SJU5)

Pathway: polypeptide chain elongation (protein biosynthesis) in Treponema rectale.
